Pathway: Sphingolipid metabolism - Spermophilus citellus (European ground squirrel)
KEGG pathway scil00600
Organism: Spermophilus citellus (European ground squirrel)
The steps and any description are KEGG's general ones. This genome's genes are matched to them by orthology.
Only part of this genome's gene assignments is listed here.
Class: Metabolism > Lipid metabolism

Reactions:
  N-Acylsphingosine => Sphingosine. N-Acylsphingosine + H2O <=> Fatty acid + Sphingosine (R01494, EC 3.5.1.23). Catalysed by alkaline ceramidase: ACER2 (308631890), ACER1 (308644793); acid ceramidase: ASAH1 (308635356).
  Glucosylceramide => Lactosylceramide. Glucosylceramide + UDP-alpha-D-galactose <=> Lactosylceramide + UDP (R03354, EC 2.4.1.274). Catalysed by beta-1,4-galactosyltransferase 6: B4GALT6 (308631999); beta-1,4-galactosyltransferase 5: B4GALT5 (308648417).
  Sphingosine => Sphingosine 1-phosphate. Sphingosine + ATP <=> Sphingosine 1-phosphate + ADP (R01926, EC 2.7.1.91). Catalysed by sphingosine kinase: SPHK1 (308635764), SPHK2 (308638132).
  Dihydroceramide => Sphinganine. Dihydroceramide + H2O <=> Fatty acid + Sphinganine (R06518, EC 3.5.1.23). Catalysed by dihydroceramidase: ACER3 (308637559); acid ceramidase: ASAH1.
  Sphinganine => Sphinganine 1-phosphate. ATP + Sphinganine <=> ADP + Sphinganine 1-phosphate (R02976, EC 2.7.1.91). Catalysed by sphingosine kinase: SPHK1, SPHK2.
  Sphinganine 1-phosphate => Sphinganine. Sphinganine 1-phosphate + H2O <=> Sphinganine + Orthophosphate (R06520, EC 3.1.3.4). Catalysed by phospholipid phosphatase: PLPP2 (308643678), PLPP1 (308656062), PLPP3 (308657337).
  Phytoceramide => Phytosphingosine. Phytoceramide + H2O <=> Fatty acid + Phytosphingosine (R06528, EC 3.5.1.23). Catalysed by acid ceramidase: ASAH1.
  N-Acylsphingosine => Ceramide 1-phosphate. ATP + N-Acylsphingosine <=> ADP + Ceramide 1-phosphate (R01495, EC 2.7.1.138). Catalysed by ceramide kinase: CERK (308658502).
  Ceramide 1-phosphate => N-Acylsphingosine. Ceramide 1-phosphate + H2O <=> N-Acylsphingosine + Orthophosphate (R06522, EC 3.1.3.4). Catalysed by phospholipid phosphatase: PLPP2, PLPP1, PLPP3.
  Galactosylceramide => N-Acylsphingosine. Galactosylceramide + H2O <=> D-Galactose + N-Acylsphingosine (R03617, EC 3.2.1.46). Catalysed by galactosylceramidase: GALC (308647142).
  Sphingomyelin => N-Acylsphingosine. Sphingomyelin + H2O <=> N-Acylsphingosine + Choline phosphate (R02541, EC 3.1.4.12). Catalysed by sphingomyelin phosphodiesterase: SMPD1 (308632030); sphingomyelin phosphodiesterase 2: SMPD2 (308648715); sphingomyelin phosphodiesterase 3: SMPD3 (308638241).
  N-Acylsphingosine <=> Sphingomyelin. N-Acylsphingosine + Phosphatidylcholine <=> Sphingomyelin + 1,2-Diacyl-sn-glycerol (R08969, EC 2.7.8.27). Catalysed by sphingomyelin synthase / ceramide phosphoethanolamine synthase / phosphatidylethanolamine phospholipase C: SGMS1 (308634545), SGMS2 (308655110).
  N-Acylsphingosine => Ceramide phosphoethanolamine. Phosphatidylethanolamine + N-Acylsphingosine <=> Ceramide phosphoethanolamine + 1,2-Diacyl-sn-glycerol (R13541, EC 2.7.8.48). Catalysed by sphingomyelin synthase / ceramide phosphoethanolamine synthase / phosphatidylethanolamine phospholipase C: SGMS1, SGMS2; ceramide phosphoethanolamine synthase / phosphatidylethanolamine phospholipase C: SAMD8 (308633890).
  Digalactosylceramide => Galactosylceramide. Digalactosylceramide + H2O <=> Galactosylceramide + D-Galactose (R04019, EC 3.2.1.22). Catalysed by alpha-galactosidase: GLA (308638836).
  Galactosylceramide => Sulfatide. 3'-Phosphoadenylyl sulfate + Galactosylceramide <=> Adenosine 3',5'-bisphosphate + Sulfatide (R04017, EC 2.8.2.11). Catalysed by galactosylceramide sulfotransferase: GAL3ST1 (308645757).
  Sulfatide => Galactosylceramide. Sulfatide + H2O <=> Galactosylceramide + Sulfate (R04856, EC 3.1.6.8). Catalysed by arylsulfatase A: ARSA (308657994).
  Digalactosylceramide => Digalactosylceramide sulfate. 3'-Phosphoadenylyl sulfate + Digalactosylceramide <=> Adenosine 3',5'-bisphosphate + Digalactosylceramide sulfate (R05105, EC 2.8.2.11). Catalysed by galactosylceramide sulfotransferase: GAL3ST1.
  Psychosine => Sphingosine. Psychosine + H2O <=> D-Galactose + Sphingosine (R13179, EC 3.2.1.46). Catalysed by galactosylceramidase: GALC.
  Glucosylceramide => N-Acylsphingosine. Glucosylceramide + H2O <=> D-Glucose + N-Acylsphingosine (R01498, EC 3.2.1.45). Catalysed by non-lysosomal glucosylceramidase: GBA2 (308641353).
  Lactosylceramide => Glucosylceramide. Lactosylceramide + H2O <=> Glucosylceramide + D-Galactose (R03355, EC 3.2.1.23). Catalysed by beta-galactosidase: GLB1 (308643910).
  Lactosylceramide => Lactosylceramide sulfate. 3'-Phosphoadenylyl sulfate + Lactosylceramide <=> Adenosine 3',5'-bisphosphate + Lactosylceramide sulfate (R12960, EC 2.8.2.11). Catalysed by galactosylceramide sulfotransferase: GAL3ST1.
  Lactosylceramide sulfate => Lactosylceramide. Lactosylceramide sulfate + H2O <=> Lactosylceramide + Sulfate (R12961, EC 3.1.6.8). Catalysed by arylsulfatase A: ARSA.
  Lactosylceramide sulfate => Gangliotriaosylceramide-II3 sulfate. UDP-N-acetyl-D-galactosamine + Lactosylceramide sulfate <=> UDP + Gangliotriaosylceramide-II3 sulfate (R12962, EC 2.4.1.92). Catalysed by (N-Acetylneuraminyl)-galactosylglucosylceramide N-acetylgalactosaminyltransferase: B4GALNT1 (308657809).
  Sphingosine 1-phosphate => Sphingosine. Sphingosine 1-phosphate + H2O <=> Sphingosine + Orthophosphate (R06521, EC 3.1.3.4). Catalysed by phospholipid phosphatase: PLPP2, PLPP1, PLPP3.
  alpha-D-Galactosyl-(1->4)-beta-D-galactosyl-(1->4)-beta-D-glucosyl-(1<->1)-ceramide => Lactosylceramide. alpha-D-Galactosyl-(1->4)-beta-D-galactosyl-(1->4)-beta-D-glucosyl-(1<->1)-ceramide + H2O <=> D-Galactose + Lactosylceramide (R03618, EC 3.2.1.22). Catalysed by alpha-galactosidase: GLA.
  D-Galactosyl-N-acetyl-D-galactosaminyl-(N-acetylneuraminyl)-D-galactosyl-D-glucosylceramide => N-Acetyl-D-galactosaminyl-(N-acetylneuraminyl)-D-galactosyl-D-glucosylceramide. D-Galactosyl-N-acetyl-D-galactosaminyl-(N-acetylneuraminyl)-D-galactosyl-D-glucosylceramide + H2O <=> N-Acetyl-D-galactosaminyl-(N-acetylneuraminyl)-D-galactosyl-D-glucosylceramide + D-Galactose (R04633, EC 3.2.1.23). Catalysed by beta-galactosidase: GLB1.
  GA1 => GA2. GA1 + H2O <=> GA2 + D-Galactose (R05112, EC 3.2.1.23). Catalysed by beta-galactosidase: GLB1.
  D-Glucosylsphingosine => Sphingosine. D-Glucosylsphingosine + H2O <=> D-Glucose + Sphingosine (R13178, EC 3.2.1.45). Catalysed by non-lysosomal glucosylceramidase: GBA2.

Modules complete in this genome:
  Lactosylceramide biosynthesis (M00066)
  Sphingosine biosynthesis (M00099)
